L-tyrosine biosynthesis in Streptomyces radiopugnans

Class: Amino-acid biosynthesis. Proteins placed by automatic annotation (unreviewed entries).

Sub-pathway: (4-hydroxyphenyl)pyruvate from prephenate (NAD(+) route)
Step 1 of 1: prephenate dehydrogenase (EC 1.3.1.12). Genes: SAMN05216481_11828 (A0A1H9JJL0)
  prephenate + NAD(+) = 3-(4-hydroxyphenyl)pyruvate + CO2 + NADH [RHEA:13869]
